Glycerol degradation via glycerol kinase pathway in Lachnellula willkommii

Class: Polyol metabolism. Proteins placed by automatic annotation (unreviewed entries).

Other members. Genes: glpK1 (LAWI1_G001761, A0A559MHA6)
